Organism: Paludibaculum fermentans. Proteins placed by automatic annotation (unreviewed entries).

Member: D-alanine--D-alanine ligase (EC 6.3.2.4). Genes: ddl (IRI77_22945, A0A7S7NL61)
  2 D-alanine + ATP = D-alanyl-D-alanine + ADP + phosphate + H(+) [RHEA:11224]
Member: UDP-N-acetylmuramate dehydrogenase (EC 1.3.1.98). Genes: murB (IRI77_20860, A0A7S7NKG4)
  UDP-N-acetyl-alpha-D-muramate + NADP(+) = UDP-N-acetyl-3-O-(1-carboxyvinyl)-alpha-D-glucosamine + NADPH + H(+) [RHEA:12248]
Member: glutamate racemase (EC 5.1.1.3). Genes: murI (IRI77_32480, A0A7S7SKG5)
  L-glutamate = D-glutamate [RHEA:12813]
Member: UDP-N-acetylmuramoyl-L-alanine--D-glutamate ligase (EC 6.3.2.9). Genes: murD (IRI77_17265, A0A7S7NXK2)
  UDP-N-acetyl-alpha-D-muramoyl-L-alanine + D-glutamate + ATP = UDP-N-acetyl-alpha-D-muramoyl-L-alanyl-D-glutamate + ADP + phosphate + H(+) [RHEA:16429]
Member: UDP-N-acetylglucosamine 1-carboxyvinyltransferase (EC 2.5.1.7). Genes: murA (IRI77_17300, A0A7S7SPX4)
  phosphoenolpyruvate + UDP-N-acetyl-alpha-D-glucosamine = UDP-N-acetyl-3-O-(1-carboxyvinyl)-alpha-D-glucosamine + phosphate [RHEA:18681]
Member: UDP-N-acetylmuramate--L-alanine ligase (EC 6.3.2.8). Genes: murC (IRI77_17280, A0A7S7SPH9)
  UDP-N-acetyl-alpha-D-muramate + L-alanine + ATP = UDP-N-acetyl-alpha-D-muramoyl-L-alanine + ADP + phosphate + H(+) [RHEA:23372]
Member: UDP-N-acetylmuramoyl-L-alanyl-D-glutamate--2,6-diaminopimelate ligase (EC 6.3.2.13). Genes: murE (IRI77_17250, A0A7S7NXI0)
  UDP-N-acetyl-alpha-D-muramoyl-L-alanyl-D-glutamate + meso-2,6-diaminopimelate + ATP = UDP-N-acetyl-alpha-D-muramoyl-L-alanyl-gamma-D-glutamyl-meso-2,6-diaminopimelate + ADP + phosphate + H(+) [RHEA:23676]
Member: peptidoglycan glycosyltransferase (EC 2.4.99.28). Genes: mtgA (IRI77_02370, A0A7S7NY13), rodA (IRI77_08315, A0A7S7SMX4)
  [GlcNAc-(1->4)-Mur2Ac(oyl-L-Ala-gamma-D-Glu-L-Lys-D-Ala-D-Ala)](n)-di-trans,octa-cis-undecaprenyl diphosphate + beta-D-GlcNAc-(1->4)-Mur2Ac(oyl-L-Ala-gamma-D-Glu-L-Lys-D-Ala-D-Ala)-di-trans,octa-cis-undecaprenyl diphosphate = [GlcNAc-(1->4)-Mur2Ac(oyl-L-Ala-gamma-D-Glu-L-Lys-D-Ala-D-Ala)](n+1)-di-trans,octa-cis-undecaprenyl diphosphate + di-trans,octa-cis-undecaprenyl diphosphate + H(+) [RHEA:23708]
Member: UDP-N-acetylmuramoyl-tripeptide--D-alanyl-D-alanine ligase (EC 6.3.2.10). Genes: murF (IRI77_17255, A0A7S7NXJ1)
  D-alanyl-D-alanine + UDP-N-acetyl-alpha-D-muramoyl-L-alanyl-gamma-D-glutamyl-meso-2,6-diaminopimelate + ATP = UDP-N-acetyl-alpha-D-muramoyl-L-alanyl-gamma-D-glutamyl-meso-2,6-diaminopimeloyl-D-alanyl-D-alanine + ADP + phosphate + H(+) [RHEA:28374]
Member: phospho-N-acetylmuramoyl-pentapeptide-transferase (EC 2.7.8.13). Genes: mraY (IRI77_17260, A0A7S7NXH9)
  UDP-N-acetyl-alpha-D-muramoyl-L-alanyl-gamma-D-glutamyl-meso-2,6-diaminopimeloyl-D-alanyl-D-alanine + di-trans,octa-cis-undecaprenyl phosphate = di-trans,octa-cis-undecaprenyl diphospho-N-acetyl-alpha-D-muramoyl-L-alanyl-D-glutamyl-meso-2,6-diaminopimeloyl-D-alanyl-D-alanine + UMP [RHEA:28386]
Member: undecaprenyldiphospho-muramoylpentapeptide beta-N-acetylglucosaminyltransferase (EC 2.4.1.227). Genes: murG (IRI77_17275, A0A7S7NYD2)
  di-trans,octa-cis-undecaprenyl diphospho-N-acetyl-alpha-D-muramoyl-L-alanyl-D-glutamyl-meso-2,6-diaminopimeloyl-D-alanyl-D-alanine + UDP-N-acetyl-alpha-D-glucosamine = di-trans,octa-cis-undecaprenyl diphospho-[N-acetyl-alpha-D-glucosaminyl-(1->4)]-N-acetyl-alpha-D-muramoyl-L-alanyl-D-glutamyl-meso-2,6-diaminopimeloyl-D-alanyl-D-alanine + UDP + H(+) [RHEA:31227]
Other members. Genes: IRI77_29580 (A0A7S7NNN9), IRI77_31230 (A0A7S7NP37), IRI77_02040 (A0A7S7NS66), murJ (IRI77_00660, A0A7S7SLX8)

Pathway: peptidoglycan biosynthesis (cell wall biogenesis) in Paludibaculum fermentans.
